# Glyoxylate and dicarboxylate metabolism - Brachybacterium saurashtrense
KEGG pathway bsau00630
Organism: Brachybacterium saurashtrense (Prokaryotes > Bacteria > Actinomycetota > Brachybacterium)
Genes are placed on KEGG's reference pathway by orthology. The organism may not use every step.
Class: Metabolism > Carbohydrate metabolism

## Glyoxylate cycle (module M00012, partly present)
1. Acetyl-CoA + Oxaloacetate <=> Citrate. Citrate + CoA <=> Acetyl-CoA + H2O + Oxaloacetate (R00351, EC 2.3.3.1). Catalysed by citrate synthase: DWV08_02850.
2. Citrate <=> cis-Aconitate. Citrate <=> cis-Aconitate + H2O (R01325, EC 4.2.1.3). Catalysed by aconitate hydratase: DWV08_00250, acnA (DWV08_04755).
3. cis-Aconitate <=> Isocitrate. Isocitrate <=> cis-Aconitate + H2O (R01900, EC 4.2.1.3). Catalysed by aconitate hydratase: DWV08_00250, acnA.
4. Isocitrate => Glyoxylate. Isocitrate <=> Succinate + Glyoxylate (R00479, EC 4.1.3.1). Catalysed by isocitrate/methylisocitrate lyase: DWV08_14125.
5. Acetyl-CoA + Glyoxylate <=> (S)-Malate. (S)-Malate + CoA <=> Acetyl-CoA + H2O + Glyoxylate (R00472, EC 2.3.3.9). Catalysed by malate synthase: aceB (DWV08_14130).
6. (S)-Malate <=> Oxaloacetate. Reaction R00342. No gene is listed for this step.

## Further reactions
Acetyl-CoA => Acetoacetyl-CoA. 2 Acetyl-CoA <=> CoA + Acetoacetyl-CoA (R00238, EC 2.3.1.9). Catalysed by acetyl-CoA C-acetyltransferase: DWV08_12895, DWV08_09225, DWV08_13570.
Propanoyl-CoA => (S)-Methylmalonyl-CoA. ATP + Propanoyl-CoA + HCO3- <=> ADP + Orthophosphate + (S)-Methylmalonyl-CoA (R01859, EC 6.4.1.3). Catalysed by acetyl-CoA/propionyl-CoA/long-chain acyl-CoA carboxylase, biotin carboxylase, biotin carboxyl carrier protein: DWV08_08025; propionyl-CoA/long-chain acyl-CoA carboxylase carboxyl transferase subunit: DWV08_08005.
2-Phosphoglycolate => Glycolate. 2-Phosphoglycolate + H2O <=> Glycolate + Orthophosphate (R01334, EC 3.1.3.18). Catalysed by phosphoglycolate phosphatase: DWV08_01700.
Glycolate + Oxygen <=> Glyoxylate + Hydrogen peroxide (R00475, EC 1.1.3.15). Catalysed by glycolate dehydrogenase FAD-linked subunit: DWV08_01200.
Hydrogen peroxide => Oxygen. 2 Hydrogen peroxide <=> Oxygen + 2 H2O (R00009, EC 1.11.1.6). Catalysed by catalase: DWV08_10050.
Glycine => L-Serine. 5,10-Methylenetetrahydrofolate + Glycine + H2O <=> Tetrahydrofolate + L-Serine (R00945, EC 2.1.2.1). Catalysed by glycine hydroxymethyltransferase: DWV08_08130.
Glycine => Ammonia. Glycine + Tetrahydrofolate + NAD+ <=> 5,10-Methylenetetrahydrofolate + Ammonia + CO2 + NADH + H+ (R01221, EC 1.4.1.27). Catalysed by glycine cleavage system P protein (glycine dehydrogenase): gcvP (DWV08_03465); dihydrolipoyl dehydrogenase: lpdA (DWV08_05705); glycine cleavage system T protein (aminomethyltransferase): gcvT (DWV08_03455); glycine cleavage system H protein: gcvH (DWV08_03460).
Formate <=> CO2. Formate + NAD+ <=> H+ + CO2 + NADH (R00519, EC 1.17.1.9). Catalysed by formate dehydrogenase major subunit: DWV08_02055, DWV08_02060; formate dehydrogenase iron-sulfur subunit: DWV08_02065.
2-Oxoglutarate + Glyoxylate => 2-Hydroxy-3-oxoadipate. 2-Hydroxy-3-oxoadipate + CO2 <=> 2-Oxoglutarate + Glyoxylate (R00474, EC 2.2.1.5). Catalysed by multifunctional 2-oxoglutarate metabolism enzyme: DWV08_07150.
Glycolate => Glyoxylate. Glycolate + Acceptor <=> Glyoxylate + Reduced acceptor (R00476, EC 1.1.99.14). Catalysed by glycolate dehydrogenase FAD-linked subunit: DWV08_01200.
L-Glutamate => L-Glutamine. ATP + L-Glutamate + Ammonia <=> ADP + Orthophosphate + L-Glutamine (R00253, EC 6.3.1.2). Catalysed by glutamine synthetase: glnA (DWV08_05740), DWV08_05760.
D-Glycerate => 2-Phospho-D-glycerate. D-Glycerate + ATP <=> 2-Phospho-D-glycerate + ADP (R08572, EC 2.7.1.165). Catalysed by glycerate 2-kinase: DWV08_07575.
Acetate => Acetyl-CoA. ATP + Acetate + CoA <=> AMP + Diphosphate + Acetyl-CoA (R00235, EC 6.2.1.1). Catalysed by acetyl-CoA synthetase: acs (DWV08_11100), acs (DWV08_03575).
4-Hydroxy-2-oxoglutarate <=> Pyruvate + Glyoxylate (R00470, EC 4.1.3.42). Catalysed by 2-dehydro-3-deoxyphosphogluconate aldolase / (4S)-4-hydroxy-2-oxoglutarate aldolase: DWV08_00180.
N-Formylderivatives => Formate. Formamide + H2O <=> Formate + Ammonia (R00524, EC 3.5.1.49). Catalysed by formamidase: DWV08_03305.
N-Formylderivatives => Formate. 10-Formyltetrahydrofolate + H2O <=> Formate + Tetrahydrofolate (R00944, EC 3.5.1.10). Catalysed by formyltetrahydrofolate deformylase: DWV08_05200.

## Modules complete in this genome
Glycine cleavage system (M00621)
